One subsystem of Gemmobacter-aquarius (paromita98/RECONSTRUCTION-OF-GENOME-SCALE-METABOLIC-MODEL), a genome-scale metabolic model of Paragemmobacter aquarius: 66 reactions and 2 genes.

1. Succinyl-CoA:acetyl-CoA C-acyltransferase, EC 2.3.1.9, 2.3.1.16
   CoA + 3-Oxoadipyl-CoA → Acetyl-CoA + Succinyl-CoA  (cytosol)

2. acetyl-CoA:propanoyl-CoA 2-C-acetyltransferase, EC 2.3.1.9, 2.3.1.16
   Acetyl-CoA + Propionyl-CoA ⇌ CoA + 2-Methylacetoacetyl-CoA  (cytosol)

3. butanoyl-CoA:acetyl-CoA C-butanoyltransferase, EC 2.3.1.9, 2.3.1.16
   Acetyl-CoA + Butyryl-CoA ⇌ CoA + 3-Oxohexanoyl-CoA  (cytosol)

4. (S)-Hydroxyhexanoyl-CoA:NAD+ oxidoreductase, EC 1.1.1.35
   NAD + (S)-Hydroxyhexanoyl-CoA ⇌ H+ + NADH + 3-Oxohexanoyl-CoA  (cytosol)
   Genes: NZ_CP028918_1_3273665_3275830

5. Octanoyl-CoA:acetyl-CoA C-acyltransferase, EC 2.3.1.9, 2.3.1.16
   Acetyl-CoA + Octanoyl-CoA ⇌ CoA + 3-Oxodecanoyl-CoA  (cytosol)

6. (S)-Hydroxydecanoyl-CoA:NAD+ oxidoreductase, EC 1.1.1.35
   NAD + (S)-Hydroxydecanoyl-CoA ⇌ H+ + NADH + 3-Oxodecanoyl-CoA  (cytosol)
   Genes: NZ_CP028918_1_3273665_3275830

7. myristoyl-CoA:acetylCoA C-myristoyltransferase, EC 2.3.1.9, 2.3.1.16
   Acetyl-CoA + Myristoyl-CoA ⇌ CoA + 3-Oxopalmitoyl-CoA  (cytosol)

8. (S)-3-Hydroxyhexadecanoyl-CoA:NAD+ oxidoreductase, EC 1.1.1.35
   NAD + (S)-3-Hydroxyhexadecanoyl-CoA ⇌ H+ + NADH + 3-Oxopalmitoyl-CoA  (cytosol)
   Genes: NZ_CP028918_1_3273665_3275830

9. Decanoyl-CoA:acetyl-CoA C-acyltransferase, EC 2.3.1.9, 2.3.1.16
   Acetyl-CoA + Decanoyl-CoA ⇌ CoA + 3-Oxododecanoyl-CoA  (cytosol)

10. (S)-3-Hydroxydodecanoyl-CoA:NAD+ oxidoreductase, EC 1.1.1.35
   NAD + (S)-3-Hydroxydodecanoyl-CoA ⇌ H+ + NADH + 3-Oxododecanoyl-CoA  (cytosol)
   Genes: NZ_CP028918_1_3273665_3275830

11. Hexanoyl-CoA:acetyl-CoA C-acyltransferase, EC 2.3.1.9, 2.3.1.16
   Acetyl-CoA + Hexanoyl-CoA ⇌ CoA + 3-Oxooctanoyl-CoA  (cytosol)

12. (S)-Hydroxyoctanoyl-CoA:NAD+ oxidoreductase, EC 1.1.1.35
   NAD + (S)-Hydroxyoctanoyl-CoA ⇌ H+ + NADH + 3-Oxooctanoyl-CoA  (cytosol)
   Genes: NZ_CP028918_1_3273665_3275830

13. rxn03796, EC 2.3.1.9, 2.3.1.16
   CoA + Benzoyl acetyl-CoA ⇌ H+ + Acetyl-CoA + Benzoyl-CoA  (cytosol)

14. Acyl-CoA:acetyl-CoA C-acyltransferase, EC 2.3.1.9, 2.3.1.16
   Acetyl-CoA + Acyl-CoA ⇌ CoA + 3-Oxoacyl-CoA  (cytosol)

15. (3S)-3-Hydroxyacyl-CoA:NAD+ oxidoreductase, EC 1.1.1.35
   NAD + (S)-3-Hydroxyacyl-CoA ⇌ H+ + NADH + 3-Oxoacyl-CoA  (cytosol)
   Genes: NZ_CP028918_1_3273665_3275830

16. Lauroyl-CoA:acetyl-CoA C-acyltransferase, EC 2.3.1.9, 2.3.1.16
   Acetyl-CoA + Lauroyl-CoA ⇌ CoA + 3-Oxotetradecanoyl-CoA  (cytosol)

17. (S)-3-Hydroxytetradecanoyl-CoA:NAD+ oxidoreductase, EC 1.1.1.35
   H+ + NADH + 3-Oxotetradecanoyl-CoA → NAD + (S)-3-Hydroxytetradecanoyl-CoA  (cytosol)
   Genes: NZ_CP028918_1_3273665_3275830

18. (S)-3-Hydroxytetradecanoyl-CoA hydro-lyase, EC 4.2.1.17
   (S)-3-Hydroxytetradecanoyl-CoA ⇌ H2O + (2E)-Tetradecenoyl-CoA  (cytosol)
   Genes: NZ_CP028918_1_3273665_3275830

19. rxn07681, EC 2.3.1.9, 2.3.1.16
   Acetyl-CoA + OPC6-CoA ⇌ CoA + 3-Oxo-OPC8-CoA  (cytosol)

20. rxn07680, EC 1.1.1.35
   NAD + 3-Hydroxy-OPC8-CoA ⇌ H+ + NADH + 3-Oxo-OPC8-CoA  (cytosol)
   Genes: NZ_CP028918_1_3273665_3275830

21. rxn07685, EC 2.3.1.9, 2.3.1.16
   Acetyl-CoA + OPC4-CoA ⇌ CoA + 3-Oxo-OPC6-CoA  (cytosol)

22. rxn07684, EC 1.1.1.35
   NAD + 3-Hydroxy-OPC6-CoA ⇌ H+ + NADH + 3-Oxo-OPC6-CoA  (cytosol)
   Genes: NZ_CP028918_1_3273665_3275830

23. rxn07689, EC 2.3.1.9, 2.3.1.16
   Acetyl-CoA + (+)-7-Isojasmonic acid CoA ⇌ CoA + 3-Oxo-OPC4-CoA  (cytosol)

24. rxn07688, EC 1.1.1.35
   NAD + 3-Hydroxy-OPC4-CoA ⇌ H+ + NADH + 3-Oxo-OPC4-CoA  (cytosol)
   Genes: NZ_CP028918_1_3273665_3275830

25. rxn07727, EC 2.3.1.9, 2.3.1.16
   Acetyl-CoA + (4Z,7Z,10Z,13Z,16Z,19Z)-Docosahexaenoyl-CoA ⇌ CoA + (6Z,9Z,12Z,15Z,18Z,21Z)-3-Oxotetracosahexa-6,9,12,15,18,21-enoyl-CoA  (cytosol)

26. rxn07743, EC 2.3.1.9, 2.3.1.16
   Acetyl-CoA + (4Z,7Z,10Z,13Z,16Z)-Docosapentaenoyl-CoA ⇌ CoA + (6Z,9Z,12Z,15Z,18Z)-3-Oxotetracosapenta-6,9,12,15,18-enoyl-CoA  (cytosol)

27. 7-methyl-3-oxo-6-octenoyl-CoA:acetyl-CoA C-acyltransferase, EC 2.3.1.9, 2.3.1.16
   CoA + 7-Methyl-3-oxo-6-octenoyl-CoA ⇌ Acetyl-CoA + 5-Methylhex-4-enoyl-CoA  (cytosol)

28. 3-methylcrotonyl-CoA:acetyl-CoA C-acyltransferase, EC 2.3.1.9, 2.3.1.16
   CoA + 5-Methyl-3-oxo-4-hexenoyl-CoA ⇌ H+ + Acetyl-CoA + Dimethylacryloyl-CoA  (cytosol)

29. 3-Hydroxyisopentyl-CoA hydro-lyase, EC 4.2.1.17
   3-Hydroxyisovaleryl-CoA ⇌ H2O + H+ + Dimethylacryloyl-CoA  (cytosol)
   Genes: NZ_CP028918_1_3273665_3275830

30. Butanoyl-CoA:oxygen 2-oxidoreductase, EC 1.3.8.1
   Crotonyl-CoA + FADH2 → H+ + FAD + Butyryl-CoA  (cytosol)
   Genes: NZ_CP028918_1_3268499_3270271

31. Butanoate:CoA ligase (AMP-forming), EC 6.2.1.3
   ATP + CoA + Butyrate → PPi + H+ + AMP + Butyryl-CoA  (cytosol)

32. (S)-3-Hydroxybutanoyl-CoA:NAD+ oxidoreductase, EC 1.1.1.35
   NAD + (S)-3-Hydroxybutyryl-CoA ⇌ H+ + NADH + Acetoacetyl-CoA  (cytosol)
   Genes: NZ_CP028918_1_3273665_3275830

33. 2-Methylpropanoyl-CoA:oxygen 2,3-oxidoreductase, EC 1.3.8.1
   O2 + 2 Isobutyryl-CoA → 2 H2O + 2 Methacrylyl-CoA  (cytosol)
   Genes: NZ_CP028918_1_3268499_3270271

34. (S)-3-Hydroxyisobutyryl-CoA hydro-lyase, EC 4.2.1.17
   H2O + Methacrylyl-CoA ⇌ (S)-3-Hydroxyisobutyryl-CoA  (cytosol)
   Genes: NZ_CP028918_1_3273665_3275830

35. Enoyl-CoA hydratase, EC 4.2.1.17
   H2O + H+ + Methacrylyl-CoA ⇌ 3-Hydroxyisobutyryl-CoA  (cytosol)
   Genes: NZ_CP028918_1_3273665_3275830

36. 3-Hydroxypropionyl-CoA hydro-lyase, EC 4.2.1.17
   3-Hydroxypropanoyl-CoA ⇌ H2O + Acrylyl-CoA  (cytosol)
   Genes: NZ_CP028918_1_3273665_3275830

37. (S)-3-Hydroxydodecanoyl-CoA hydro-lyase, EC 4.2.1.17
   (S)-3-Hydroxydodecanoyl-CoA ⇌ H2O + (2E)-Dodecenoyl-CoA  (cytosol)
   Genes: NZ_CP028918_1_3273665_3275830

38. (2S,3S)-3-Hydroxy-2-methylbutanoyl-CoA hydro-liase, EC 4.2.1.17
   2-methyl-3-hydroxy-butyryl-CoA ⇌ H2O + Tiglyl-CoA  (cytosol)
   Genes: NZ_CP028918_1_3273665_3275830

39. 2-methyl-branched-chain-acyl-CoA:NAD+ 2-oxidoreductase, EC 1.3.8.5, 1.3.1.52
   H+ + NADH + Tiglyl-CoA → NAD + 2-Methylbutyryl-CoA  (cytosol)

40. (S)-2-methylbutanoyl-CoA:oxygen 2,3-oxidoreductase, EC 1.3.8.1
   O2 + 2 2-Methylbutyryl-CoA → 2 H2O + 2 Tiglyl-CoA  (cytosol)
   Genes: NZ_CP028918_1_3268499_3270271

41. Enoyl-CoA-hydratase-1, EC 4.2.1.17
   H2O + H+ + Tiglyl-CoA ⇌ 3-Hydroxy-2-methyl-butyryl-CoA  (cytosol)
   Genes: NZ_CP028918_1_3273665_3275830

42. (S)-3-Hydroxyhexadecanoyl-CoA hydro-lyase, EC 4.2.1.17
   (S)-3-Hydroxyhexadecanoyl-CoA ⇌ H2O + (2E)-Hexadecenoyl-CoA  (cytosol)
   Genes: NZ_CP028918_1_3273665_3275830

43. (S)-Hydroxydecanoyl-CoA hydro-lyase, EC 4.2.1.17
   (S)-Hydroxydecanoyl-CoA ⇌ H2O + (2E)-Decenoyl-CoA  (cytosol)
   Genes: NZ_CP028918_1_3273665_3275830

44. (S)-Hydroxyoctanoyl-CoA hydro-lyase, EC 4.2.1.17
   (S)-Hydroxyoctanoyl-CoA ⇌ H2O + (2E)-Octenoyl-CoA  (cytosol)
   Genes: NZ_CP028918_1_3273665_3275830

45. (S)-Hydroxyhexanoyl-CoA hydro-lyase, EC 4.2.1.17
   (S)-Hydroxyhexanoyl-CoA ⇌ H2O + (2E)-Hexenoyl-CoA  (cytosol)
   Genes: NZ_CP028918_1_3273665_3275830

46. Hexanoyl-CoA:(acceptor) 2,3-oxidoreductase, EC 1.3.8.8
   H+ + FAD + Hexanoyl-CoA ⇌ FADH2 + (2E)-Hexenoyl-CoA  (cytosol)
   Genes: NZ_CP028918_1_3268499_3270271

47. 3alpha,7alpha,24-trihydroxy-5beta-cholestanoyl-CoA:NAD+ oxidoreductase, EC 1.1.1.35
   NAD + 3alpha,7alpha,24-Trihydroxy-5beta-cholestanoyl-CoA ⇌ H+ + NADH + 3alpha,7alpha-Dihydroxy-5beta-24-oxocholestanoyl-CoA  (cytosol)
   Genes: NZ_CP028918_1_3273665_3275830

48. acetyl-CoA C-acyltransferase, putative / 3-ketoacyl-CoA thiolase, putative, EC 2.3.1.9, 2.3.1.16
   CoA + 3alpha,7alpha-Dihydroxy-5beta-24-oxocholestanoyl-CoA → Propionyl-CoA + Chenodeoxyglycocholoyl-CoA  (cytosol)

49. 3alpha,7alpha,12alpha,24-tetrahydroxy-5beta-cholestanoyl-CoA:NAD+ oxidoreductase, EC 1.1.1.35
   NAD + 3alpha,7alpha,12alpha,24-Tetrahydroxy-5beta-cholestanoyl-CoA ⇌ H+ + NADH + 3alpha,7alpha,12alpha-Trihydroxy-5beta-24-oxocholestanoyl-CoA  (cytosol)
   Genes: NZ_CP028918_1_3273665_3275830

50. 3alpha,7alpha,12alpha,24-tetrahydroxy-5beta-cholestanoyl-CoA:NAD+ oxidoreductase, EC 1.1.1.35
   NAD + (24R,25R)-3alpha,7alpha,12alpha,24-Tetrahydroxy-5beta-cholestan-26- oyl-CoA ⇌ H+ + NADH + 3alpha,7alpha,12alpha-Trihydroxy-5beta-24-oxocholestanoyl-CoA  (cytosol)
   Genes: NZ_CP028918_1_3273665_3275830

51. (3S)-3-Hydroxyacyl-CoA:NAD+ oxidoreductase, EC 1.1.1.35
   NAD + (Hydroxymethylphenyl)succinyl-CoA ⇌ H+ + NADH + Benzoylsuccinyl-CoA  (cytosol)
   Genes: NZ_CP028918_1_3273665_3275830

52. cis-2-Methyl-5-isopropylhexa-2,5-dienoyl-CoA hydro-lyase, EC 4.2.1.17
   H2O + cis-2-Methyl-5-isopropylhexa-2,5-dienoyl-CoA ⇌ 3-Hydroxy-2,6-dimethyl-5-methylene-heptanoyl-CoA  (cytosol)
   Genes: NZ_CP028918_1_3273665_3275830

53. trans-2-Methyl-5-isopropylhexa-2,5-dienoyl-CoA hydro-lyase, EC 4.2.1.17
   H2O + trans-2-Methyl-5-isopropylhexa-2,5-dienoyl-CoA ⇌ 3-Hydroxy-2,6-dimethyl-5-methylene-heptanoyl-CoA  (cytosol)
   Genes: NZ_CP028918_1_3273665_3275830

54. (S)-3-hydroxyacyl-CoA:NAD+ oxidoreductase, EC 1.1.1.35
   H+ + NADH + 3-Oxoadipyl-CoA → NAD + (3S)-3-Hydroxyadipyl-CoA  (cytosol)
   Genes: NZ_CP028918_1_3273665_3275830

55. (3S)-3-hydroxyacyl-CoA hydro-lyase, EC 4.2.1.17
   H2O + 5-Carboxy-2-pentenoyl-CoA ⇌ H+ + (3S)-3-Hydroxyadipyl-CoA  (cytosol)
   Genes: NZ_CP028918_1_3273665_3275830

56. (3S)-3-Hydroxyacyl-CoA hydro-lyase, EC 4.2.1.17
   (S)-3-Hydroxyacyl-CoA ⇌ H2O + trans-2-Enoyl-CoA  (cytosol)
   Genes: NZ_CP028918_1_3273665_3275830

57. (3R)-3-Hydroxyacyl-CoA hydro-lyase, EC 4.2.1.17
   (R)-3-Hydroxyacyl-CoA ⇌ H2O + cis-2,3-Dehydroacyl-CoA  (cytosol)
   Genes: NZ_CP028918_1_3273665_3275830

58. rxn07679, EC 4.2.1.17
   3-Hydroxy-OPC8-CoA ⇌ H2O + trans-2-Enoyl-OPC8-CoA  (cytosol)
   Genes: NZ_CP028918_1_3273665_3275830

59. rxn07683, EC 4.2.1.17
   3-Hydroxy-OPC6-CoA ⇌ H2O + trans-2-Enoyl-OPC6-CoA  (cytosol)
   Genes: NZ_CP028918_1_3273665_3275830

60. rxn07687, EC 4.2.1.17
   3-Hydroxy-OPC4-CoA ⇌ H2O + trans-2-Enoyl-OPC4-CoA  (cytosol)
   Genes: NZ_CP028918_1_3273665_3275830

61. 3-hydroxy-5-methylhex-4-enoyl-CoA hydro-lyase, EC 4.2.1.17
   H2O + (2E)-5-Methylhexa-2,4-dienoyl-CoA ⇌ 3-Hydroxy-5-methylhex-4-enoyl-CoA  (cytosol)
   Genes: NZ_CP028918_1_3273665_3275830

62. 3-hydroxy-5-methylhex-4-enoyl-CoA:NAD+ oxidoreductase, EC 1.1.1.35
   NAD + 3-Hydroxy-5-methylhex-4-enoyl-CoA ⇌ H+ + NADH + 5-Methyl-3-oxo-4-hexenoyl-CoA  (cytosol)
   Genes: NZ_CP028918_1_3273665_3275830

63. 3-hydroxyacyl-CoA dehydratase (3-hydroxyoctadecanoyl-CoA), EC 4.2.1.17
   (S)-3-Hydroxyoctadecanoyl-CoA ⇌ H2O + (2E)-Octadecenoyl-CoA  (cytosol)
   Genes: NZ_CP028918_1_3273665_3275830

64. 3-hydroxyacyl-CoA dehydrogenase (3-oxooctadecanoyl-CoA), EC 1.1.1.35
   NAD + (S)-3-Hydroxyoctadecanoyl-CoA → H+ + NADH + 3-Oxostearoyl-CoA  (cytosol)
   Genes: NZ_CP028918_1_3273665_3275830

65. 3-ketoacyl-CoA thiolase, EC 2.3.1.9, 2.3.1.16
   CoA + 3-Oxostearoyl-CoA → H+ + Acetyl-CoA + Palmitoyl-CoA  (cytosol)

66. 3-Hydroxy-2-methylpropanoate:NAD+ oxidoreductase, EC 1.1.1.35
   NAD + (2R)-3-hydroxy-2-methylpropanoate ⇌ H+ + NADH + (2S)-2-methyl-3-oxopropanoate  (cytosol)
   Genes: NZ_CP028918_1_3273665_3275830

Genes: NZ_CP028918_1_3268499_3270271, NZ_CP028918_1_3273665_3275830

Subsystem: valproate beta-oxidation